Organism: Mus musculus (translated from human by orthology)

Regulation collected from pathway and interaction resources:
- Signalling regulators without a cited paper, each inhibits [this gene product]: Cblb, Hrc, Ptpn6 [KEGG]
- Signalling regulators without a cited paper, each activates [this gene product]: Cd247, Fcer1g, Fyn, Lck, Slk, Synm, Tyrobp [KEGG]; E2f1, Tfdp1, Tfdp2 [Wang]
- Esrra (Steroid hormone receptor ERR1) induces transcription of [this gene product] [ExTRI, GEREDB, NTNU.Curated; PMID 15878968, 21513704, 24038886]
- Gata6 (Transcription factor GATA-6) induces transcription of [this gene product] [ExTRI, TRRUST, DoRothEA confidence D; PMID 15388788, 19497978]
- Hnf4a (Hepatocyte nuclear factor 4-alpha) induces transcription of [this gene product] [ARACNe-GTEx, DoRothEA-A, ExTRI, HTRI, HTRIdb, IntAct, PAZAR, TFe, DoRothEA confidence A; PMID 17595319, 17687072]
- Sf1 (Splicing factor 1) induces transcription of [this gene product] [TRRUST; PMID 15388788, 15878968]
- Gata1 (Erythroid transcription factor) induces transcription of [this gene product] [ENCODE-distal, TRRUST; PMID 22865859]
- Gata2 (Endothelial transcription factor GATA-2) induces transcription of [this gene product] [ENCODE-distal, TRRUST; PMID 22865859]
- Med1 (Mediator of RNA polymerase II transcription subunit 1) induces transcription of [this gene product] [TRRUST; PMID 19497978]
- Ppara (Peroxisome proliferator-activated receptor alpha) induces transcription of [this gene product] [TRRUST, DoRothEA confidence D; PMID 20110263]
- Binding partners, no direction known: Sult1b1 [HuRI, IntAct; PMID 25416956, 32296183]; [this gene product] [HINT, HPRD; PMID 10854859, 11172807]

Target: Sult2a1
Identifier: P52843
Protein name: Sulfotransferase 2A1